Nucleotide Salvage Pathway in Niastella vici DJ57
Subsystem of EMBL GEMs Niastella vici DJ57, a genome-scale metabolic model of Niastella vici DJ57. It holds 90 reactions and 65 genes.
The model file names no subsystems; reactions are grouped by the subsystem or pathway that their identifiers have in BiGG, VMH, KEGG or MetaCyc, so a group may be only a fragment of its pathway.

1. Adenylate kinase, EC 2.7.4.3
   AMP + ATP <-> 2 ADP  (cytosol)
   Genes: WP_081145611.1

2. Adentylate kinase (GTP), EC 2.7.4.4
   AMP + GTP <-> ADP + GDP  (cytosol)
   Genes: WP_081144750.1 or WP_081145611.1

3. Adenylate cyclase, EC 4.6.1.1
   ATP -> CAMP + Diphosphate  (cytosol)
   Genes: WP_081144694.1 or WP_081150557.1 or WP_081154497.1

4. 3',5'-cyclic-nucleotide phosphodiesterase, EC 3.1.4.53
   CAMP + H2O -> AMP + H+  (cytosol)
   Genes: WP_081152035.1

5. AMP nucleosidase, EC 3.2.2.4
   AMP + H2O -> Adenine + Alpha-D-Ribose 5-phosphate  (cytosol)
   Genes: WP_081149589.1

6. Adenine deaminase, EC 3.5.4.2
   Adenine + H+ + H2O -> Hypoxanthine + Ammonium  (cytosol)
   Genes: WP_081144868.1 or WP_081151119.1

7. Hypoxanthine dehydrogenase, EC 1.17.1.4
   H2O + Hypoxanthine + NAD+ -> H+ + NADH + Xanthine  (cytosol)
   Genes: WP_081153359.1 or WP_081155150.1 or WP_081155151.1 or (WP_081149418.1 and WP_081149420.1)

8. Purine-nucleoside phosphorylase (Xanthosine), EC 2.4.2.1
   Phosphate + Xanthosine <-> Alpha-D-Ribose 1-phosphate + Xanthine  (cytosol)
   Genes: WP_081149490.1

9. Purine-nucleoside phosphorylase (Adenosine), EC 2.4.2.1
   Adenosine + Phosphate <-> Adenine + Alpha-D-Ribose 1-phosphate  (cytosol)
   Genes: WP_081149490.1

10. Purine-nucleoside phosphorylase (Deoxyadenosine), EC 2.4.2.1
   Deoxyadenosine + Phosphate <-> 2-Deoxy-D-ribose 1-phosphate + Adenine  (cytosol)
   Genes: WP_081149490.1

11. Deoxyuridine phosphorylase, EC 2.4.2.4
   Deoxyuridine + Phosphate <-> 2-Deoxy-D-ribose 1-phosphate + Uracil  (cytosol)
   Genes: WP_081149490.1

12. Purine-nucleoside phosphorylase (Deoxyguanosine), EC 2.4.2.4
   Deoxyguanosine + Phosphate <-> 2-Deoxy-D-ribose 1-phosphate + Guanine  (cytosol)
   Genes: WP_081149490.1

13. Purine-nucleoside phosphorylase (Deoxyinosine), EC 2.4.2.4
   Deoxyinosine + Phosphate <-> 2-Deoxy-D-ribose 1-phosphate + Hypoxanthine  (cytosol)
   Genes: WP_081149490.1

14. Thymidine phosphorylase, EC 2.4.2.4
   Phosphate + Thymidine <-> 2-Deoxy-D-ribose 1-phosphate + Thymine  (cytosol)

15. Hypoxanthine phosphoribosyltransferase (Hypoxanthine), EC 2.4.2.8
   Hypoxanthine + 5-Phospho-alpha-D-ribose 1-diphosphate -> IMP + Diphosphate  (cytosol)
   Genes: WP_081146511.1

16. Purine-nucleoside phosphorylase (Inosine), EC 2.4.2.15
   Inosine + Phosphate <-> Hypoxanthine + Alpha-D-Ribose 1-phosphate  (cytosol)
   Genes: WP_081149490.1

17. Purine-nucleoside phosphorylase (Guanosine), EC 2.4.2.15
   Guanosine + Phosphate <-> Guanine + Alpha-D-Ribose 1-phosphate  (cytosol)
   Genes: WP_081149490.1

18. Guanine deaminase, EC 3.5.4.3
   Guanine + H+ + H2O -> Ammonium + Xanthine  (cytosol)
   Genes: WP_081146798.1 or WP_081150265.1 or WP_081154960.1

19. Xanthine dehydrogenase, EC 1.17.1.4
   H2O + NAD+ + Xanthine -> H+ + NADH + Urate  (cytosol)
   Genes: WP_081153359.1 or WP_081155150.1 or WP_081155151.1 or (WP_081149418.1 and WP_081149420.1)

20. Guanine phosphoribosyltransferase, EC 2.4.2.8
   Guanine + 5-Phospho-alpha-D-ribose 1-diphosphate -> GMP + Diphosphate  (cytosol)
   Genes: WP_081146511.1

21. Guanylate kinase (GMP:ATP), EC 2.7.4.8
   ATP + GMP <-> ADP + GDP  (cytosol)
   Genes: WP_081144750.1

22. Pyrimidine-nucleoside phosphorylase (uracil), EC 2.4.2.3
   Phosphate + Uridine <-> Alpha-D-Ribose 1-phosphate + Uracil  (cytosol)
   Genes: WP_081148043.1

23. Pyrimidine oxygenase
   H+ + NADH + O2 + Uracil -> NAD+ + Ureidoacrylate peracid  (cytosol)

24. Peroxyureidoacrylate hydrolase, EC 3.5.1.110
   H2O + Ureidoacrylate peracid -> Carbamate + H+ + Peroxyaminoacrylate  (cytosol)
   Genes: WP_081155848.1

25. Carbamate deaminase, EC 4.2.1.104
   Carbamate + 2 H+ -> CO2 + Ammonium  (cytosol)
   Genes: none (spontaneous)

26. Peroxyaminoacrylate reductase
   NADH + Peroxyaminoacrylate -> 3-Aminoacrylate + H2O + NAD+  (cytosol)
   Genes: WP_081145140.1 or WP_081151891.1

27. 3-aminoacrylate hydrolase, EC 3.5.1.-
   3-Aminoacrylate + H+ + H2O -> Malonate semialdehyde + Ammonium  (cytosol)
   Genes: WP_081145724.1

28. Uracil phosphoribosyltransferase, EC 2.4.2.9
   5-Phospho-alpha-D-ribose 1-diphosphate + Uracil -> Diphosphate + UMP  (cytosol)
   Genes: WP_081148604.1 or WP_081148860.1 or WP_081151094.1

29. 5'-nucleotidase (UMP), EC 3.1.3.5
   H2O + UMP -> Phosphate + Uridine  (cytosol)
   Genes: WP_081144718.1

30. UMP kinase, EC 2.7.4.4
   ATP + UMP <-> ADP + UDP  (cytosol)
   Genes: WP_081145657.1 or WP_081146112.1

31. Ap4A synthetase, EC 2.7.7
   2 ATP + H+ -> P1,P4-Bis(5'-adenosyl) tetraphosphate + Diphosphate  (cytosol)
   Genes: WP_081144774.1

32. Ap4A hydrolase, EC 3.6.1.41
   P1,P4-Bis(5'-adenosyl) tetraphosphate + H2O -> 2 ADP + 2 H+  (cytosol)
   Genes: WP_081146233.1 or WP_081150911.1 or WP_081151783.1

33. ATP amine hydrolysis (spontaneous), EC 3.5.4.18
   ATP + H+ + H2O -> ITP + Ammonium  (cytosol)
   Genes: none (spontaneous)

34. Adentylate kinase (ITP)
   AMP + ITP <-> ADP + IDP  (cytosol)
   Genes: WP_081145611.1

35. Nucleoside-triphosphatase (ITP), EC 3.6.1.5
   H2O + ITP -> H+ + IDP + Phosphate  (cytosol)
   Genes: WP_081146733.1

36. Nucleoside triphosphate pyrophosphorylase (itp), EC 3.6.1.8
   H2O + ITP -> H+ + IMP + Diphosphate  (cytosol)
   Genes: WP_081146085.1 or WP_081153398.1

37. Cytosine deaminase, EC 3.5.4.1
   Cytosine + H+ + H2O -> Ammonium + Uracil  (cytosol)
   Genes: WP_081144731.1

38. Cytidylate kinase (CMP), EC 2.7.4.25
   ATP + CMP <-> ADP + CDP  (cytosol)
   Genes: WP_081146112.1

39. Nucleoside-diphosphate kinase (ATP:CDP), EC 2.7.4.6
   ATP + CDP <-> ADP + CTP  (cytosol)
   Genes: WP_081152360.1

40. Nucleoside-triphosphatase (CTP), EC 3.6.1.5
   CTP + H2O -> CDP + H+ + Phosphate  (cytosol)
   Genes: WP_081146733.1

41. Ribonucleoside-diphosphate reductase (CDP), EC 1.17.4.1
   CDP + Reduced thioredoxin -> DCDP + H2O + Oxidized thioredoxin  (cytosol)
   Genes: WP_081146745.1 or WP_081154738.1 or (WP_081146485.1 and WP_081146486.1 and WP_081154808.1)

42. Cytidylate kinase (dCMP), EC 2.7.4.25
   ATP + DCMP <-> ADP + DCDP  (cytosol)
   Genes: WP_081146112.1

43. Nucleoside-diphosphate kinase (ATP:dCDP), EC 2.7.4.6
   ATP + DCDP <-> ADP + DCTP  (cytosol)
   Genes: WP_081152360.1

44. DCTP deaminase, EC 3.5.4.13
   DCTP + H+ + H2O -> DUTP + Ammonium  (cytosol)
   Genes: WP_081149362.1

45. DUTP diphosphatase, EC 3.6.1.23
   DUTP + H2O -> DUMP + H+ + Diphosphate  (cytosol)
   Genes: WP_081151046.1 or WP_081153398.1

46. 5'-nucleotidase (dUMP), EC 3.1.3.89
   DUMP + H2O -> Deoxyuridine + Phosphate  (cytosol)
   Genes: WP_081144718.1

47. Deoxyuridine kinase (ATP:Deoxyuridine), EC 2.7.1.21
   ATP + Deoxyuridine -> ADP + DUMP + H+  (cytosol)
   Genes: WP_081149566.1

48. Thymidylate synthase, EC 2.1.1.45
   DUMP + 5,10-Methylenetetrahydrofolate -> 7,8-Dihydrofolate + DTMP  (cytosol)
   Genes: WP_081146000.1 or WP_081148096.1

49. DTMP kinase, EC 2.7.4.9
   ATP + DTMP <-> ADP + DTDP  (cytosol)
   Genes: WP_081145055.1

50. Nucleoside-diphosphate kinase (ATP:dTDP), EC 2.7.4.6
   ATP + DTDP <-> ADP + DTTP  (cytosol)
   Genes: WP_081152360.1

51. Nucleoside triphosphate pyrophosphorylase (dttp), EC 3.6.1.19
   DTTP + H2O -> DTMP + H+ + Diphosphate  (cytosol)
   Genes: WP_081153398.1

52. 5'-nucleotidase (dTMP), EC 3.1.3.89
   DTMP + H2O -> Phosphate + Thymidine  (cytosol)
   Genes: WP_081144718.1

53. Thymidine kinase (ATP:thymidine), EC 2.7.1.21
   ATP + Thymidine -> ADP + DTMP + H+  (cytosol)
   Genes: WP_081145055.1 or WP_081149566.1

54. Uridylate kinase (dUMP), EC 2.7.4.9
   ATP + DUMP <-> ADP + DUDP  (cytosol)
   Genes: WP_081145055.1 or WP_081146112.1

55. Nucleoside-diphosphate kinase (ATP:dUDP), EC 2.7.4.6
   ATP + DUDP <-> ADP + DUTP  (cytosol)
   Genes: WP_081152360.1

56. Nucleoside triphosphate pyrophosphorylase (dctp), EC 3.6.1.65
   DCTP + H2O -> DCMP + H+ + Diphosphate  (cytosol)
   Genes: WP_081153398.1

57. Nucleoside triphosphate pyrophosphorylase (ctp), EC 3.6.1.8
   CTP + H2O -> CMP + H+ + Diphosphate  (cytosol)
   Genes: WP_081153398.1

58. Ribonucleoside triphosphate reductase  CTP, EC 1.17.4.2
   CTP + Reduced thioredoxin -> DCTP + H2O + Oxidized thioredoxin  (cytosol)
   Genes: WP_081147219.1 or WP_081155684.1

59. Deoxycytidine deaminase, EC 3.5.4.5
   Deoxycytidine + H+ + H2O -> Deoxyuridine + Ammonium  (cytosol)
   Genes: WP_081155937.1

60. Diguanylate cyclase
   2 GTP -> 2 Diphosphate + Cyclic diguanosine monophosphate  (cytosol)
   Genes: WP_081144962.1 or WP_081145216.1 or WP_081145846.1 or WP_081151145.1 or WP_081155368.1 or WP_081155376.1

61. GTP amine hydrolysis (spontaneous)
   GTP + H+ + H2O -> Ammonium + XTP  (cytosol)
   Genes: none (spontaneous)

62. Nucleoside triphosphate pyrophosphorylase (xtp), EC 3.6.1.66
   H2O + XTP -> H+ + Diphosphate + Xanthosine 5'-phosphate  (cytosol)
   Genes: WP_081146085.1

63. Linear diguanylate phosphodiesterase
   H2O + 5-Phosphoguanylyl(3->5)guanosine -> 2 GMP + H+  (cytosol)

64. Nucleoside-diphosphate kinase (ATP:GDP), EC 2.7.4.6
   ATP + GDP <-> ADP + GTP  (cytosol)
   Genes: WP_081152360.1

65. Nucleoside-diphosphate kinase (ATP:UDP), EC 2.7.4.6
   ATP + UDP <-> ADP + UTP  (cytosol)
   Genes: WP_081152360.1

66. Nucleoside triphosphate pyrophosphorylase (utp), EC 3.6.1.8
   H2O + UTP -> H+ + Diphosphate + UMP  (cytosol)
   Genes: WP_081153398.1

67. Ribonucleoside triphosphate reductase  UTP, EC 1.17.4.2
   Reduced thioredoxin + UTP -> DUTP + H2O + Oxidized thioredoxin  (cytosol)
   Genes: WP_081147219.1 or WP_081155684.1

68. Nicotinate-nucleotide adenylyltransferase, EC 2.7.7.18
   ATP + H+ + Nicotinate D-ribonucleotide <-> Deamino-NAD+ + Diphosphate  (cytosol)
   Genes: WP_081145013.1

69. 5'-nucleotidase (CMP), EC 3.1.3.91
   CMP + H2O -> Cytidine + Phosphate  (cytosol)
   Genes: WP_081146938.1

70. Cytidine deaminase, EC 3.5.4.5
   Cytidine + H+ + H2O -> Ammonium + Uridine  (cytosol)
   Genes: WP_081155937.1

71. 5'-nucleotidase (AMP), EC 3.1.3.5
   AMP + H2O -> Adenosine + Phosphate  (cytosol)
   Genes: WP_081146938.1

72. Adenosine kinase, EC 2.7.1.74
   Adenosine + ATP -> ADP + AMP + H+  (cytosol)
   Genes: WP_081145611.1 or WP_081145634.1 or WP_081146469.1

73. Nucleoside-triphosphatase (GTP), EC 3.6.5.6
   GTP + H2O -> GDP + H+ + Phosphate  (cytosol)
   Genes: WP_081146733.1

74. Nucleoside triphosphate pyrophosphorylase (gtp), EC 3.6.1.8
   GTP + H2O -> GMP + H+ + Diphosphate  (cytosol)
   Genes: WP_081153398.1

75. Nucleoside triphosphate pyrophosphorylase (atp), EC 3.6.1.8
   ATP + H2O -> AMP + H+ + Diphosphate  (cytosol)
   Genes: WP_081153398.1

76. Ribonucleoside-diphosphate reductase (ADP), EC 1.17.4.1
   ADP + Reduced thioredoxin -> DADP + H2O + Oxidized thioredoxin  (cytosol)
   Genes: WP_081146745.1 or WP_081154738.1 or (WP_081146485.1 and WP_081146486.1 and WP_081154808.1)

77. Deoxyadenylate kinase, EC 2.7.4.3
   ATP + DAMP <-> ADP + DADP  (cytosol)
   Genes: WP_081145611.1 or WP_081152425.1

78. Nucleoside-diphosphate kinase (ATP:dADP), EC 2.7.4.6
   ATP + DADP <-> ADP + DATP  (cytosol)
   Genes: WP_081152360.1

79. DATP amine hydrolysis (spontaneous)
   DATP + H+ + H2O -> DITP + Ammonium  (cytosol)
   Genes: none (spontaneous)

80. Nucleoside triphosphate pyrophosphorylase (ditp), EC 3.6.1.66
   DITP + H2O -> DIMP + H+ + Diphosphate  (cytosol)
   Genes: WP_081146085.1 or WP_081153398.1

81. 5'-nucleotidase (dIMP)
   DIMP + H2O -> Deoxyinosine + Phosphate  (cytosol)

82. Nucleoside triphosphate pyrophosphorylase (datp), EC 3.6.1.19
   DATP + H2O -> DAMP + H+ + Diphosphate  (cytosol)
   Genes: WP_081153398.1

83. Ribonucleoside-diphosphate reductase (GDP), EC 1.17.4.1
   GDP + Reduced thioredoxin -> DGDP + H2O + Oxidized thioredoxin  (cytosol)
   Genes: WP_081146745.1 or WP_081154738.1 or (WP_081146485.1 and WP_081146486.1 and WP_081154808.1)

84. Deoxyguanylate kinase (dGMP:ATP), EC 2.7.4.8
   ATP + DGMP <-> ADP + DGDP  (cytosol)

85. Nucleoside-diphosphate kinase (ATP:dGDP), EC 2.7.4.6
   ATP + DGDP <-> ADP + DGTP  (cytosol)
   Genes: WP_081152360.1

86. Nucleoside triphosphate pyrophosphorylase (dgtp), EC 3.6.1.19
   DGTP + H2O -> DGMP + H+ + Diphosphate  (cytosol)
   Genes: WP_081153398.1

87. Nucleoside triphosphate tripolyhydrolase, EC 3.1.5.1
   DGTP + H2O -> Deoxyguanosine + Inorganic triphosphate  (cytosol)
   Genes: WP_081145152.1

88. Ribonucleoside-diphosphate reductase (UDP), EC 1.17.4.1
   Reduced thioredoxin + UDP -> DUDP + H2O + Oxidized thioredoxin  (cytosol)
   Genes: WP_081146745.1 or WP_081154738.1 or (WP_081146485.1 and WP_081146486.1 and WP_081154808.1)

89. Ribonucleoside triphosphate reductase  ATP, EC 1.17.4.2
   ATP + Reduced thioredoxin -> DATP + H2O + Oxidized thioredoxin  (cytosol)
   Genes: WP_081147219.1 or WP_081155684.1

90. Ribonucleoside triphosphate reductase  GTP, EC 1.17.4.2
   GTP + Reduced thioredoxin -> DGTP + H2O + Oxidized thioredoxin  (cytosol)
   Genes: WP_081147219.1 or WP_081155684.1